L-isoleucine biosynthesis in Halomicronema hongdechloris C2206

Class: Amino-acid biosynthesis. Proteins placed by automatic annotation (unreviewed entries).

Sub-pathway: 2-oxobutanoate from L-threonine
Step 1 of 1: threonine ammonia-lyase (EC 4.3.1.19). Genes: ilvA (XM38_007670, A0A1Z3HI84)
  L-threonine = 2-oxobutanoate + NH4(+) [RHEA:22108]

Sub-pathway: 2-oxobutanoate from pyruvate
Step 1 of 3: (R)-citramalate synthase (EC 2.3.3.21). Genes: cimA (XM38_049640, A0A1Z3HUJ0)
  pyruvate + acetyl-CoA + H2O = (3R)-citramalate + CoA + H(+) [RHEA:19045]

Sub-pathway: L-isoleucine from 2-oxobutanoate
Step 1 of 4: acetolactate synthase (EC 2.2.1.6). Genes: ilvB (XM38_011430, A0A1Z3HIV4), ilvH (XM38_038900, A0A1Z3HRI7)
  2 pyruvate + H(+) = (2S)-2-acetolactate + CO2 [RHEA:25249]
Step 2 of 4: ketol-acid reductoisomerase (NADP(+)) (EC 1.1.1.86); ketol-acid reductoisomerase [NAD(P)(+)] (EC 1.1.1.383). Genes: ilvC (XM38_045660, A0A1Z3HTI4)
  (2R)-2,3-dihydroxy-3-methylbutanoate + NADP(+) = (2S)-2-acetolactate + NADPH + H(+) [RHEA:22068]
  (2R,3R)-2,3-dihydroxy-3-methylpentanoate + NADP(+) = (S)-2-ethyl-2-hydroxy-3-oxobutanoate + NADPH + H(+) [RHEA:13493]
Step 3 of 4: dihydroxy-acid dehydratase (EC 4.2.1.9). Genes: ilvD (XM38_043060, A0A1Z3HSV7)
  (2R)-2,3-dihydroxy-3-methylbutanoate = 3-methyl-2-oxobutanoate + H2O [RHEA:24809]
  (2R,3R)-2,3-dihydroxy-3-methylpentanoate = (S)-3-methyl-2-oxopentanoate + H2O [RHEA:27694]
